RNA biosynthesis > transcriptional regulation > GRF-GIF transcription factor complex > component GRF
Phyllostachys edulis, MapMan bin assignment (PLAZA 5.0)

Identifier: 15.5.50.1
Parent bin: RNA biosynthesis > transcriptional regulation > GRF-GIF transcription factor complex

Genes assigned to this bin (24):
- PH02Gene00590
- PH02Gene01484
- PH02Gene01931
- PH02Gene02258
- PH02Gene02620
- PH02Gene03343
- PH02Gene03385
- PH02Gene03768
- PH02Gene06203
- PH02Gene06385
- PH02Gene08777
- PH02Gene10190
- PH02Gene15670
- PH02Gene22646
- PH02Gene23215
- PH02Gene26381
- PH02Gene26399
- PH02Gene29026
- PH02Gene32022
- PH02Gene33579
- PH02Gene33803
- PH02Gene34169
- PH02Gene34199
- PH02Gene45969
